Pathway: Steroid degradation - Erythrobacter sp. THAF29
KEGG pathway erf00984
Organism: Erythrobacter sp. THAF29 (Prokaryotes > Bacteria > Alphaproteobacteria > Erythrobacter)
Derived from the reference map by orthology, which does not show that the pathway is active here.
Class: Metabolism > Xenobiotics biodegradation and metabolism

Reactions
- 3-[(3aS,4S,5R,7aS)-5-Hydroxy-7a-methyl-1-oxooctahydro-1H-inden-4-yl]-3-oxopropanoyl-CoA => Acetyl-CoA + (3aS,4S,5R,7aS)-5-Hydroxy-7a-methyl-1-oxooctahydro-1H-indene-4-carboxyl-CoA. 3-[(3aS,4S,5R,7aS)-5-Hydroxy-7a-methyl-1-oxooctahydro-1H-inden-4-yl]-3-oxopropanoyl-CoA + CoA <=> (3aS,4S,5R,7aS)-5-Hydroxy-7a-methyl-1-oxooctahydro-1H-indene-4-carboxyl-CoA + Acetyl-CoA (R13479, EC 2.3.1.16). Catalysed by acetyl-CoA acyltransferase: fadA1 (FIU90_03240), fadA3 (FIU90_05600).
- 9-Carboxy-6-methyl-3,7-dioxononanoyl-CoA => Acetyl-CoA + 7-Carboxy-4-methyl-5-oxoheptanoyl-CoA. 9-Carboxy-6-methyl-3,7-dioxononanoyl-CoA + CoA <=> 7-Carboxy-4-methyl-5-oxoheptanoyl-CoA + Acetyl-CoA (R13483, EC 2.3.1.16). Catalysed by acetyl-CoA acyltransferase: fadA1, fadA3.
- Delta4-Dafachronic acid => (25S)-3-Oxocholest-4-en-26-oyl-CoA. ATP + Delta4-Dafachronic acid + CoA <=> AMP + Diphosphate + (25S)-3-Oxocholest-4-en-26-oyl-CoA (R10770, EC 6.2.1.42). Catalysed by 3-oxocholest-4-en-26-oate---CoA ligase: FIU90_01740.
- (25R)-3-Oxocholest-4-en-26-oate => (25R)-3-Oxocholest-4-en-26-oyl-CoA. (25R)-3-Oxocholest-4-en-26-oate + ATP + CoA <=> (25R)-3-Oxocholest-4-en-26-oyl-CoA + AMP + Diphosphate (R13461, EC 6.2.1.42). Catalysed by 3-oxocholest-4-en-26-oate---CoA ligase: FIU90_01740.
- (25R)-3-Oxocholest-4-en-26-oyl-CoA <=> (25S)-3-Oxocholest-4-en-26-oyl-CoA (R13462, EC 5.1.99.4). Catalysed by alpha-methylacyl-CoA racemase: bbsE (FIU90_00260), frc (FIU90_08120).
- Testosterone => Androstenedione. Testosterone + NAD+ <=> Androstenedione + NADH + H+ (R01836, EC 1.1.1.51). Catalysed by 3(or 17)beta-hydroxysteroid dehydrogenase: FIU90_01585.
- Testosterone => Androstenedione. Testosterone + NADP+ <=> Androstenedione + NADPH + H+ (R01838, EC 1.1.1.51). Catalysed by 3(or 17)beta-hydroxysteroid dehydrogenase: FIU90_01585.
- Epiandrosterone => 5alpha-Androstane-3,17-dione. Epiandrosterone + NAD+ <=> 5alpha-Androstane-3,17-dione + NADH + H+ (R09956, EC 1.1.1.51). Catalysed by 3(or 17)beta-hydroxysteroid dehydrogenase: FIU90_01585.
- Dehydroepiandrosterone => 5-Androstene-3,17-dione. Dehydroepiandrosterone + NAD+ <=> 5-Androstene-3,17-dione + NADH + H+ (R09957, EC 1.1.1.51). Catalysed by 3(or 17)beta-hydroxysteroid dehydrogenase: FIU90_01585.
- 3,24-Dioxocholest-4-en-26-oyl-CoA => Propanoyl-CoA + 3-Oxochol-4-en-24-oyl-CoA. 3,24-Dioxocholest-4-en-26-oyl-CoA + CoA <=> 3-Oxochol-4-en-24-oyl-CoA + Propanoyl-CoA (R13467, EC 2.3.1.16). Catalysed by acetyl-CoA acyltransferase: fadA1, fadA3.
- 3,22-Dioxochol-4-en-24-oyl-CoA => Acetyl-CoA + 3-Oxopregnene-20-carboxyl-CoA. 3,22-Dioxochol-4-en-24-oyl-CoA + CoA <=> 3-Oxopregnene-20-carboxyl-CoA + Acetyl-CoA (R13471, EC 2.3.1.16). Catalysed by acetyl-CoA acyltransferase: fadA1, fadA3.

Other genes on the map
- fabG1 (FIU90_01575): 3-alpha-(or 20-beta)-hydroxysteroid dehydrogenase
